DNA damage response > nucleotide excision repair (NER) > transcription-coupled nucleotide excision repair (TC-NER) > DNA repair protein (CSA)
Oryza sativa Japonica Group, MapMan bin assignment (MapMan store resource 541)

Identifier: 14.6.2.1
Parent bin: DNA damage response > nucleotide excision repair (NER) > transcription-coupled nucleotide excision repair (TC-NER)

Genes assigned to this bin (1):
- LOC4329118 (WD repeat-containing protein ATCSA-1)
